Organism: Asparagus officinalis
Source: MapMan bin assignment (PLAZA 5.0)

Genes assigned to this bin (3):
- evm.TU.AsparagusV1_01.2553.V1.1
- evm.TU.AsparagusV1_01.362.V1.1
- evm.TU.AsparagusV1_05.2941.V1.1

MapMan bin: Vesicle trafficking > ER export trafficking > Coat protein II (COPII) coatomer machinery > coat protein complex > scaffolding component Sec13
Identifier: 22.1.1.1.1
Parent bin: Vesicle trafficking > ER export trafficking > Coat protein II (COPII) coatomer machinery > coat protein complex
